# C-type natriuretic peptide signaling pathway

Organism: Ictidomys tridecemlineatus
Source: Rat Genome Database Pathway Ontology annotations
Evidence codes: ISO sequence orthology

The role of the C-type signaling pathway is not well established. The receptor for the C-type natriuretic peptide, unlike the receptors for the other two types of peptides, is non-guanylyl cyclase receptor that appears to couple to adenylyl cyclase inhibition/phospholipase C activation via Gi family of G-protein.

Genes annotated directly (3):
- Npr3 (natriuretic peptide receptor 3): ISO PMID:15044621
- Npr2 (natriuretic peptide receptor 2): ISO PMID:16537417
- Nppc (natriuretic peptide C): ISO PMID:15337698; ISO PMID:16537417

Identifier: PW:0000473
Parent terms: is a natriuretic peptide signaling pathway
